Coenzyme A biosynthesis in Geodermatophilus poikilotrophus

Class: Cofactor biosynthesis. Proteins placed by automatic annotation (unreviewed entries).

Sub-pathway: CoA from (R)-pantothenate
Step 1 of 5: pantothenate kinase (EC 2.7.1.33). Genes: coaA (SAMN04488546_0228, A0A1H9YQ55), coaX (SAMN04488546_2633, A0A1I0EZ64)
  (R)-pantothenate + ATP = (R)-4'-phosphopantothenate + ADP + H(+) [RHEA:16373]
Step 3 of 5: phosphopantothenoylcysteine decarboxylase (EC 4.1.1.36); phosphopantothenate--cysteine ligase (CTP) (EC 6.3.2.5). Genes: coaBC (SAMN04488546_1016, A0A1I0B033)
  N-[(R)-4-phosphopantothenoyl]-L-cysteine + H(+) = (R)-4'-phosphopantetheine + CO2 [RHEA:16793]
  (R)-4'-phosphopantothenate + L-cysteine + CTP = N-[(R)-4-phosphopantothenoyl]-L-cysteine + CMP + diphosphate + H(+) [RHEA:19397]
Step 4 of 5: pantetheine-phosphate adenylyltransferase (EC 2.7.7.3). Genes: coaD (SAMN04488546_3146, A0A1I0G1M0)
  (R)-4'-phosphopantetheine + ATP + H(+) = 3'-dephospho-CoA + diphosphate [RHEA:19801]
Step 5 of 5: dephospho-CoA kinase (EC 2.7.1.24). Genes: coaE (SAMN04488546_1081, A0A1I0B2P9)
  3'-dephospho-CoA + ATP = ADP + CoA + H(+) [RHEA:18245]
